# Protein homeostasis > ubiquitin-proteasome system > ubiquitin-fold protein deconjugation > RUB deconjugation > deneddylase activities > hydrolase (UCH1/2)

Organism: Lotus japonicus
Source: MapMan bin assignment (MapMan store resource 543)

Genes assigned to this bin (1):
- lotjagi5g1v0203800

Identifier: 19.2.3.3.2.1
Parent bin: Protein homeostasis > ubiquitin-proteasome system > ubiquitin-fold protein deconjugation > RUB deconjugation > deneddylase activities
